KLK7: predicted functional interactions
Reactome functional interaction network. Organism: Homo sapiens.

KLK7 has a predicted functional interaction (classifier score) with KLK10 (0.91), KLK6 (0.90), KLK8 (0.91).